KDO(2)-lipid A biosynthesis in Litoreibacter arenae DSM 19593

Class: Glycolipid biosynthesis. Proteins placed by automatic annotation (unreviewed entries).

Other members. Genes: acpP (thalar_01516, S9QK79)
